Hydrogen sulfide biosynthesis in Candidatus Contendobacter odensis Run_B_J11

Class: Sulfur metabolism. Proteins placed by automatic annotation (unreviewed entries).

Sub-pathway: sulfite from sulfate
Step 1 of 3: sulfate adenylyltransferase (EC 2.7.7.4). Genes: cysD (BN874_900004, A0A7U7J655)
  sulfate + ATP + H(+) = adenosine 5'-phosphosulfate + diphosphate [RHEA:18133]
Step 1 of 3: sulfate adenylyltransferase (EC 2.7.7.4); adenylyl-sulfate kinase (EC 2.7.1.25). Genes: nodQ (BN874_900005, A0A7U7J6B4)
  sulfate + ATP + H(+) = adenosine 5'-phosphosulfate + diphosphate [RHEA:18133]
  adenosine 5'-phosphosulfate + ATP = 3'-phosphoadenylyl sulfate + ADP + H(+) [RHEA:24152]
Step 3 of 3: phosphoadenylyl-sulfate reductase (thioredoxin) (EC 1.8.4.8). Genes: cysH (BN874_820003, A0A7U7GFZ1)
  [thioredoxin]-disulfide + sulfite + adenosine 3',5'-bisphosphate + 2 H(+) = [thioredoxin]-dithiol + 3'-phosphoadenylyl sulfate [RHEA:11724]
